Glycerophospholipid metabolism in Geotalea daltonii FRC-32

Class: Membrane lipid metabolism. Proteins placed by automatic annotation (unreviewed entries).

Member: glycerol-3-phosphate dehydrogenase [NAD(P)(+)] (EC 1.1.1.94); glycerol-3-phosphate dehydrogenase (NAD(+)) (EC 1.1.1.8). Genes: gpsA (Geob_0007, B9M7S7)
  sn-glycerol 3-phosphate + NAD(+) = dihydroxyacetone phosphate + NADH + H(+) [RHEA:11092]
  sn-glycerol 3-phosphate + NADP(+) = dihydroxyacetone phosphate + NADPH + H(+) [RHEA:11096]
